7,8-dihydroneopterin triphosphate biosynthesis in Cellulophaga lytica DSM 7489

Class: Cofactor biosynthesis. Proteins placed by automatic annotation (unreviewed entries).

Sub-pathway: 7,8-dihydroneopterin triphosphate from GTP
Step 1 of 1: GTP cyclohydrolase I (EC 3.5.4.16). Genes: folE (Celly_3005, F0RCU0), folE (Celly_3166, F0RE28), folE (Celly_2227, F0RFS2), folE (Celly_2302, F0RGD1)
  GTP + H2O = 7,8-dihydroneopterin 3'-triphosphate + formate + H(+) [RHEA:17473]
